D-erythroascorbate biosynthesis in Alternaria burnsii

Class: Cofactor biosynthesis. Proteins placed by automatic annotation (unreviewed entries).

Sub-pathway: dehydro-D-arabinono-1,4-lactone from D-arabinose
Step 2 of 2: D-arabinono-1,4-lactone oxidase (EC 1.1.3.37). Genes: GT037_006248 (A0A8H7B5R4)
  D-arabinono-1,4-lactone + O2 = dehydro-D-arabinono-1,4-lactone + H2O2 + H(+) [RHEA:23756]
